Clusters of the STRING functional association network
Organism: Zea mays
Each line gives the genes, then the name.

A0A1D6EF90, A0A1D6ELK2, LOC103626041, A0A1D6HD71, A0A1D6HD72, A0A1D6HD77, A0A1D6HYF9, A0A1D6IU95, A0A1D6J1K9, LOC100277195, A0A1D6LVH8, TIDP3101, B4FLZ6_MAIZE, Pco144871, Pco088367b, Gpm77, B4G147_MAIZE, B6SLK8_MAIZE, Umc1300, B6UCY0_MAIZE, K7TLH8_MAIZE -> RNA polymerase II, core complex
A0A1D6EF90, A0A1D6ELK2, A0A1D6HD72, A0A1D6HD77, A0A1D6HYF9, A0A1D6IU95, A0A1D6J1K9, LOC100277195, B4FLZ6_MAIZE, Pco144871, Pco088367b, B4G147_MAIZE, B6SLK8_MAIZE, Umc1300, K7TLH8_MAIZE -> RNA polymerase II, core complex
A0A1D6ELK2, A0A1D6HD77, A0A1D6HYF9, A0A1D6IU95, B4FLZ6_MAIZE, Pco144871, Pco088367b, B4G147_MAIZE, B6SLK8_MAIZE, Umc1300 -> RNA polymerase II, core complex
A0A1D6ELK2, A0A1D6IU95, B4FLZ6_MAIZE, Pco088367b, B6SLK8_MAIZE -> Mixed, incl. RNA polymerase Rpb6, and DNA-directed RNA polymerase subunit Rpo5/Rpb5
A0A1D6HD71, A0A1D6LVH8, TIDP3101, Gpm77, B6UCY0_MAIZE -> Mixed, incl. Spt4 superfamily, and RNA polymerase Rpb4
LOC100194122, A0A1D6HD76, A0A1D6IJK5, A0A1D6KID2, Cl9164_1a -> Mixed, incl. Rtr1/RPAP2, and ARC6, IMS domain
A0A1D6DWM4, A0A1D6EPP5, A0A1D6FA13, A0A1D6G245, A0A1D6GE28, A0A1D6H1P4, A0A1D6H6T3, A0A1D6I459, A0A1D6J503, A0A1D6K665, A0A1D6K7I2, A0A1D6L6M5, Si660063f11, A0A1D6MKW2, Pco091065(59), LOC109944834, LOC103650604, LOC103650984, A0A1D6N779, A0A1D6NFS2, A0A1D6NRI1, A0A1D6P3J9, A0A1D6P515, A0A1D6P879, A0A1D6Q3M5, A0A1D6QMC6, A0A1Q0XTP9, B4FAS0_MAIZE, B4FZC9_MAIZE, B6TU14_MAIZE, Pco097658, K7VNK4_MAIZE, K7WDY8_MAIZE -> Transcription factor TFIID complex
A0A1D6EPP5, A0A1D6FA13, A0A1D6G245, A0A1D6GE28, A0A1D6H1P4, A0A1D6H6T3, A0A1D6I459, A0A1D6J503, A0A1D6K665, A0A1D6L6M5, Si660063f11, A0A1D6MKW2, Pco091065(59), LOC109944834, LOC103650604, LOC103650984, A0A1D6N779, A0A1D6NFS2, A0A1D6P3J9, A0A1D6P879, A0A1D6Q3M5, A0A1Q0XTP9, B4FAS0_MAIZE, B4FZC9_MAIZE, B6TU14_MAIZE, Pco097658, K7VNK4_MAIZE, K7WDY8_MAIZE -> Transcription factor TFIID complex
A0A1D6EPP5, A0A1D6FA13, A0A1D6G245, A0A1D6GE28, A0A1D6J503, A0A1D6K665, A0A1D6L6M5, A0A1D6MKW2, Pco091065(59), LOC109944834, LOC103650604, LOC103650984, A0A1D6N779, A0A1D6NFS2, A0A1D6P3J9, A0A1D6P879, A0A1Q0XTP9, B4FZC9_MAIZE, Pco097658, K7WDY8_MAIZE -> Transcription factor TFIID complex
A0A1D6G245, A0A1D6K665, A0A1D6L6M5, Pco091065(59), LOC103650984, A0A1D6P3J9, A0A1D6P879, A0A1Q0XTP9, Pco097658, K7WDY8_MAIZE -> RNA polymerase II preinitiation complex assembly, and Transcription initiation factor TFIID subunit 2
A0A1D6G245, Pco091065(59), LOC103650984, A0A1D6P3J9, Pco097658 -> SLIK (SAGA-like) complex, and TAFII28-like protein domain
A0A1D6EPP5, A0A1D6FA13, A0A1D6MKW2, A0A1D6N779, A0A1D6NFS2 -> Mixed, incl. TAFII28-like protein domain, and Transcription initiation factor TFIID subunit A
A0A1D6H1P4, A0A1D6I459, Si660063f11, B4FAS0_MAIZE, K7VNK4_MAIZE -> Transcription factor TFIID complex
A0A1D6GTP1, A0A1D6HJB6, A0A1D6IBW1, Pco148683, Rpl19, B4G1J8_MAIZE, B6SST7_MAIZE, B6TAQ6_MAIZE, B6UCF0_MAIZE, Pco101615 -> Mixed, incl. Ribosomal protein L36, and Ribosomal protein L19
A0A1D6E555, A0A1D6E557, A0A1D6E6H9, LOC103646285, A0A1D6EMG7, A0A1D6ESJ9, A0A1D6FJC6, A0A1D6FXI6, A0A1D6GUA9, A0A1D6GUL6, A0A1D6HF98, A0A1D6I894, A0A1D6I8A6, A0A1D6ILF7, A0A1D6J4S9, LOC100279825, A0A1D6KCI0, A0A1D6KRW8, A0A1D6L1V3, A0A1D6LEI6, A0A1D6LJU6, A0A1D6LJU7, A0A1D6LJV2, A0A1D6LKX1, A0A1D6LLQ3, A0A1D6MBH4, A0A1D6MQ81, A0A1D6MS30, A0A1D6MVR7, Pco092373(578), A0A1D6NJX1, A0A1D6PQB0, A0A1D6PSI3, LOC103652996, A0A1D6PXI3, A0A1D6PZ16, A0A1D6Q1Y8, A0A1D6QSZ1, A0A1X7YHF8, Pco108434, Si946076e12, B4FDM3_MAIZE, B4FGM1_MAIZE, TIDP3103, B4FTW1_MAIZE, B6SI57_MAIZE, Umc1549a, B8A0V9_MAIZE, C0PCT2_MAIZE, C4J192_MAIZE, K7TNL9_MAIZE, K7URD5_MAIZE -> RNA Polymerase III Transcription, and RNA Polymerase I Transcription Initiation
A0A1D6E555, A0A1D6E557, A0A1D6E6H9, LOC103646285, A0A1D6EMG7, A0A1D6ESJ9, A0A1D6FJC6, A0A1D6FXI6, A0A1D6HF98, A0A1D6I8A6, A0A1D6ILF7, A0A1D6J4S9, A0A1D6LEI6, A0A1D6LJU6, A0A1D6LJU7, A0A1D6LJV2, Pco092373(578), A0A1D6NJX1, LOC103652996, A0A1D6PXI3, A0A1D6PZ16, B4FDM3_MAIZE, TIDP3103, B4FTW1_MAIZE, Umc1549a, C0PCT2_MAIZE, C4J192_MAIZE -> RNA Polymerase III Transcription
A0A1D6E555, A0A1D6E557, LOC103646285, A0A1D6EMG7, A0A1D6FJC6, A0A1D6FXI6, A0A1D6I8A6, A0A1D6ILF7, A0A1D6LEI6, A0A1D6LJU6, A0A1D6LJU7, A0A1D6LJV2, Pco092373(578), A0A1D6NJX1, A0A1D6PXI3, A0A1D6PZ16, B4FDM3_MAIZE, TIDP3103, B4FTW1_MAIZE, Umc1549a, C0PCT2_MAIZE, C4J192_MAIZE -> RNA polymerase III complex
A0A1D6E557, LOC103646285, A0A1D6EMG7, A0A1D6LJU6, A0A1D6LJU7, A0A1D6LJV2, Pco092373(578), A0A1D6NJX1, A0A1D6PXI3, B4FDM3_MAIZE, TIDP3103, B4FTW1_MAIZE, Umc1549a, C0PCT2_MAIZE, C4J192_MAIZE -> RNA polymerase III complex
LOC103646285, A0A1D6LJU6, A0A1D6LJV2, Pco092373(578), A0A1D6NJX1, B4FDM3_MAIZE, B4FTW1_MAIZE, Umc1549a, C0PCT2_MAIZE, C4J192_MAIZE -> RNA polymerase III complex
A0A1D6GTP1, A0A1D6HJB6, Pco148683, Rpl19, B6TAQ6_MAIZE -> Mixed, incl. Ribosomal protein L36, and Ribosomal protein L19
LOC103646285, A0A1D6LJV2, A0A1D6NJX1, B4FDM3_MAIZE, C4J192_MAIZE -> Mixed, incl. SHS2 domain found in N terminus of Rpb7p/Rpc25p/MJ0397, and DNA-directed RNA polymerase, M/15kDa subunit
A0A1D6E555, A0A1D6FXI6, A0A1D6I8A6, A0A1D6ILF7, A0A1D6PZ16 -> Mixed, incl. RNA polymerase Rpb4, and RNA polymerase Rpc34
A0A1D6GUA9, A0A1D6GUL6, LOC100279825, A0A1D6KCI0, A0A1D6KRW8, A0A1D6L1V3, A0A1D6LKX1, A0A1D6LLQ3, A0A1D6MQ81, A0A1D6MVR7, A0A1D6PQB0, A0A1D6PSI3, A0A1D6Q1Y8, Pco108434, Si946076e12, B4FGM1_MAIZE, B6SI57_MAIZE, B8A0V9_MAIZE, K7TNL9_MAIZE, K7URD5_MAIZE -> RNA Polymerase I Transcription Initiation, and Transcription elongation factor, TFIIS
A0A1D6GUA9, A0A1D6GUL6, LOC100279825, A0A1D6KRW8, A0A1D6L1V3, A0A1D6MQ81, A0A1D6MVR7, A0A1D6PQB0, A0A1D6PSI3, Si946076e12, B4FGM1_MAIZE, B6SI57_MAIZE, B8A0V9_MAIZE, K7TNL9_MAIZE, K7URD5_MAIZE -> RNA Polymerase I Transcription Initiation
A0A1D6GUL6, LOC100279825, A0A1D6KRW8, A0A1D6L1V3, A0A1D6PQB0, A0A1D6PSI3, Si946076e12, B4FGM1_MAIZE, B6SI57_MAIZE, B8A0V9_MAIZE -> RNA polymerase I complex
LOC100279825, A0A1D6KRW8, A0A1D6PQB0, Si946076e12, B8A0V9_MAIZE -> RNA polymerase I complex
LOC100274510, LOC100383912, LOC103626013, LOC103646054, A0A1D6EEQ6, A0A1D6F1Z8, LOC100279518, LOC103635834, Gtc102, A0A1D6HRH2, A0A1D6I2J2, A0A1D6IM64, Umc1473, A0A1D6IZD2, Cl37436_2(612), A0A1D6J743, A0A1D6JLD0, A0A1D6JPN3, A0A1D6L039, LOC103629520, A0A1D6LTG0, LOC103631336, LOC103630072, A0A1D6M6R4, LOC103630545, A0A1D6M7N5, A0A1D6MIE2, LOC103649783, A0A1D6MZI7, LOC103652238, A0A1D6N7G5, LOC100382457, A0A1D6NLS4, A0A1D6NR85, A0A1D6NSH0, A0A1D6NUS1, A0A1D6NV92, A0A1D6P6J8, A0A1D6PVZ8, A0A1D6Q1Q0, A0A1D6Q3P5, A0A1D6Q616, Pco113128(354), Pco099852b, B7ZX72_MAIZE, C0HEZ4_MAIZE, MED26.12, C0PCQ7_MAIZE, C0PFN8_MAIZE, HMG4, K7TWX3_MAIZE, K7VRS4_MAIZE, SPT16, SSRP1 -> Transcription elongation factor complex, and Protein IWS1 homolog 1/2
LOC100383912, LOC103626013, LOC103646054, A0A1D6EEQ6, A0A1D6F1Z8, LOC100279518, LOC103635834, Gtc102, A0A1D6HRH2, A0A1D6I2J2, A0A1D6IM64, Umc1473, A0A1D6IZD2, Cl37436_2(612), A0A1D6J743, A0A1D6JLD0, A0A1D6JPN3, A0A1D6L039, LOC103629520, LOC103631336, LOC103630072, A0A1D6M6R4, LOC103630545, A0A1D6M7N5, A0A1D6MIE2, LOC103649783, A0A1D6MZI7, LOC103652238, A0A1D6NLS4, A0A1D6NR85, A0A1D6NSH0, A0A1D6NUS1, A0A1D6NV92, A0A1D6P6J8, A0A1D6PVZ8, A0A1D6Q1Q0, A0A1D6Q3P5, A0A1D6Q616, Pco113128(354), Pco099852b, B7ZX72_MAIZE, C0HEZ4_MAIZE, MED26.12, C0PFN8_MAIZE, HMG4, K7TWX3_MAIZE, K7VRS4_MAIZE, SPT16, SSRP1 -> Transcription elongation factor complex, and Protein IWS1 homolog 1/2
LOC103626013, LOC103646054, A0A1D6EEQ6, A0A1D6F1Z8, LOC100279518, LOC103635834, Gtc102, A0A1D6HRH2, A0A1D6I2J2, A0A1D6IM64, Umc1473, A0A1D6IZD2, Cl37436_2(612), A0A1D6JLD0, A0A1D6JPN3, A0A1D6L039, LOC103629520, LOC103631336, LOC103630072, A0A1D6M6R4, LOC103630545, A0A1D6M7N5, A0A1D6MIE2, LOC103649783, A0A1D6MZI7, LOC103652238, A0A1D6NLS4, A0A1D6NR85, A0A1D6NSH0, A0A1D6NUS1, A0A1D6NV92, A0A1D6P6J8, A0A1D6PVZ8, A0A1D6Q1Q0, A0A1D6Q616, Pco113128(354), Pco099852b, B7ZX72_MAIZE, MED26.12, HMG4, K7TWX3_MAIZE, K7VRS4_MAIZE, SPT16, SSRP1 -> Transcription elongation factor complex
LOC103626013, LOC103646054, A0A1D6EEQ6, A0A1D6F1Z8, LOC100279518, LOC103635834, Gtc102, A0A1D6HRH2, A0A1D6IM64, Umc1473, Cl37436_2(612), LOC103629520, LOC103631336, LOC103630072, LOC103630545, A0A1D6M7N5, A0A1D6MIE2, A0A1D6MZI7, LOC103652238, A0A1D6NLS4, A0A1D6NSH0, A0A1D6NUS1, A0A1D6NV92, A0A1D6P6J8, A0A1D6PVZ8, B7ZX72_MAIZE, MED26.12, HMG4, K7VRS4_MAIZE, SPT16, SSRP1 -> Transcription elongation factor complex
LOC103626013, LOC103646054, A0A1D6F1Z8, LOC100279518, LOC103635834, Gtc102, A0A1D6HRH2, A0A1D6IM64, Umc1473, Cl37436_2(612), LOC103631336, LOC103630072, LOC103630545, A0A1D6M7N5, LOC103652238, A0A1D6NLS4, A0A1D6NSH0, A0A1D6NUS1, A0A1D6NV92, A0A1D6P6J8, A0A1D6PVZ8, B7ZX72_MAIZE, HMG4, SPT16, SSRP1 -> Transcription elongation from RNA polymerase II promoter, and SSRP1 domain superfamily
LOC103626013, LOC103646054, A0A1D6F1Z8, LOC100279518, LOC103635834, Gtc102, A0A1D6HRH2, A0A1D6IM64, Umc1473, Cl37436_2(612), LOC103630072, LOC103630545, A0A1D6M7N5, A0A1D6NLS4, A0A1D6P6J8, A0A1D6PVZ8, B7ZX72_MAIZE, HMG4, SPT16, SSRP1 -> Transcription elongation factor complex
LOC103626013, LOC103646054, A0A1D6F1Z8, LOC100279518, Gtc102, A0A1D6HRH2, A0A1D6IM64, Umc1473, Cl37436_2(612), LOC103630545, A0A1D6PVZ8, B7ZX72_MAIZE, HMG4, SPT16, SSRP1 -> Cdc73/Paf1 complex, and Histone chaperone Rttp106-like
A0A1D6F1Z8, Gtc102, A0A1D6HRH2, A0A1D6IM64, Umc1473, Cl37436_2(612), LOC103630545, HMG4 -> Mixed, incl. Phosphoserine residue binding, and Histone chaperone Rttp106-like
LOC103626013, LOC103646054, LOC100279518, A0A1D6PVZ8, SPT16, SSRP1 -> Histone chaperone Rttp106-like, and Cdc73/Paf1 complex
A0A1D6IZD2, A0A1D6L039, A0A1D6M6R4, A0A1D6NR85, A0A1D6Q616, Pco099852b -> EAF family, and Elongin complex
A0A1D6GN10, A0A1D6JL09, A0A1D6KR25, A0A1D6NBT1, A0A1D6PL72 -> Short conserved domain in transcriptional regulators.
LOC100383251, A0A1D6EGX8, A0A1D6L1P7, B4FWR4_MAIZE, TIDP3409, Pco096192, Pco130460 -> Mixed, incl. mRNA capping enzyme, C-terminal, and mRNA (guanine-N(7))-methyltransferase domain
LOC100384409, A0A1D6GXW0, A0A1D6N296, Lem1, B6TXB0_MAIZE, K7WAD8_MAIZE, rps15-A, rps2A, rps7, rps12 -> Organellar small ribosomal subunit, and Ribosomal protein S15, bacterial-type
TCP26, MED10, LOC103645766, A0A1D6DUX7, A0A1D6EHJ3, A0A1D6ENJ2, A0A1D6FDW9, A0A1D6FPI0, A0A1D6FXI4, A0A1D6H1Q1, A0A1D6HJC3, A0A1D6HMZ8, A0A1D6I808, A0A1D6IUB8, A0A1D6JD34, MED7.2, LOC103631672, A0A1D6K041, A0A1D6LE98, A0A1D6LL58, LOC100286022, MAX1b, A0A1D6MV18, A0A1D6MX19, LOC100280698, A0A1D6NRT2, A0A1D6NS16, A0A1D6NY94, A0A1D6P1A5, A0A1D6Q0V8, LOC111347720, A0A1D6QQA6, B4FBW3_MAIZE, B4FF88_MAIZE, B4FLN9_MAIZE, Pco137050, B6SV29_MAIZE, B6T6M5_MAIZE, Cl17437_1, Pco078735, B7ZYZ0_MAIZE, C0P5Z2_MAIZE, C0P7I7_MAIZE, C0PGQ6_MAIZE, TCP12, K7VHQ0_MAIZE -> Mixed, incl. Mediator complex, and AMP-binding enzyme C-terminal domain
